Organism: Rattus norvegicus
Source: TargetScanHuman 8.0
Method: default predictions from seed matches in 3' UTRs; a lower score predicts stronger repression; sites lie in this species' sequence aligned to the human 3' UTR, and genes are matched by the human symbol

Cumulative weighted context++ score -0.4 or lower (87):
- Adam9 (ADAM metallopeptidase domain 9)
- Arhgap12 (Rho GTPase activating protein 12)
- Arid4b (AT-rich interaction domain 4B)
- Arl4c (ARF like GTPase 4C)
- Atg16l1 (autophagy related 16-like 1)
- Bnip2 (BCL2 interacting protein 2)
- Btbd10 (BTB domain containing 10)
- Btg3 (BTG anti-proliferation factor 3)
- C11orf30
- C1orf63
- C7orf43
- Camk2n1 (calcium/calmodulin-dependent protein kinase II inhibitor 1)
- Camk2n2 (calcium/calmodulin-dependent protein kinase II inhibitor 2)
- Caprin2 (caprin family member 2)
- Ccng2 (cyclin G2)
- Cd274 (CD274 molecule)
- Cd69 (Cd69 molecule)
- Cdc37l1 (cell division cycle 37-like 1)
- Chic1 (cysteine-rich hydrophobic domain 1)
- Clip4 (CAP-GLY domain containing linker protein family, member 4)
- Cmtr2 (cap methyltransferase 2)
- Cnot7 (CCR4-NOT transcription complex, subunit 7)
- Crot (carnitine O-octanoyltransferase)
- Crybg3 (crystallin beta-gamma domain containing 3)
- Ddhd1 (DDHD domain containing 1)
- Dennd10 (DENN domain containing 10)
- Derl2 (derlin 2)
- E2f5 (E2F transcription factor 5)
- Epha4 (Eph receptor A4)
- Ezh1 (enhancer of zeste 1 polycomb repressive complex 2 subunit)
- F3 (coagulation factor III, tissue factor)
- Fam219b (family with sequence similarity 219, member B)
- Fbxl5 (F-box and leucine-rich repeat protein 5)
- Fjx1 (four-jointed box kinase 1)
- Gpr6 (G protein-coupled receptor 6)
- Il25 (interleukin 25)
- Kif23 (kinesin family member 23)
- Laptm4a (lysosomal protein transmembrane 4 alpha)
- Map3k2 (mitogen activated protein kinase kinase kinase 2)
- Marchf4 (membrane associated ring-CH-type finger 4)
- Mfap3l (microfibril associated protein 3 like)
- MINOS1-NBL1
- Myh14 (myosin heavy chain 14)
- Nabp1 (nucleic acid binding protein 1)
- Nanos1 (nanos C2HC-type zinc finger 1)
- Nbl1 (NBL1, DAN family BMP antagonist)
- Nkiras1 (NFKB inhibitor interacting Ras-like 1)
- Nploc4 (NPL4 homolog, ubiquitin recognition factor)
- Nr4a3 (nuclear receptor subfamily 4, group A, member 3)
- Nup35 (nucleoporin 35)
- Pfn2 (profilin 2)
- Plekha3 (pleckstrin homology domain containing A3)
- Pon2 (paraoxonase 2)
- Ppp3r1 (protein phosphatase 3, regulatory subunit B, alpha)
- Prr15 (proline rich 15)
- Prrg1 (proline rich and Gla domain 1)
- Pthlh (parathyroid hormone-like hormone)
- Rab11fip1 (RAB11 family interacting protein 1)
- Rab22a (RAB22A, member RAS oncogene family)
- Rasl11b (RAS-like family 11 member B)
- Rcan3 (regulator of calcineurin 3)
- Rgma (repulsive guidance molecule BMP co-receptor a)
- Rgmb (repulsive guidance molecule BMP co-receptor b)
- Rhoc (ras homolog family member C)
- Rnf128 (ring finger protein 128)
- Rufy2 (RUN and FYVE domain containing 2)
- Scamp2 (secretory carrier membrane protein 2)
- Sema4b (semaphorin 4B)
- Serp1 (stress-associated endoplasmic reticulum protein 1)
- Slitrk3 (SLIT and NTRK-like family, member 3)
- Tbc1d8b (TBC1 domain family member 8B)
- Tgfbr2 (transforming growth factor, beta receptor 2)
- Trim3 (tripartite motif-containing 3)
- Trip10 (thyroid hormone receptor interactor 10)
- Trpv6 (transient receptor potential cation channel, subfamily V, member 6)
- Uri1 (URI1, prefoldin-like chaperone)
- Vldlr (very low density lipoprotein receptor)
- Vsx1 (visual system homeobox 1)
- Zbtb18 (zinc finger and BTB domain containing 18)
- Zbtb37 (zinc finger and BTB domain containing 37)
- Zbtb7a (zinc finger and BTB domain containing 7A)
- Zdhhc1 (zDHHC palmitoyltransferase 1)
- Zfand4 (zinc finger AN1-type containing 4)
- Zfp367 (zinc finger protein 367)
- ZNF800
- Znfx1 (zinc finger, NFX1-type containing 1)
- Znrf1 (zinc and ring finger 1)

Score from -0.4 to -0.2 (393):
Ube2w, Tmcc1, Enpp5, Frmd4a, Rad23b, Sobp, Bcl11b, Ptpn4, Map3k11, Clock, Foxq1, Gpr63, Rnf6, Samd12, Pde3b, Jpt1, Snx12, Nkx3-2, Dnajb9, Mkrn1, Pcdha6, Egln3, Slc16a6, Nrbp1, Crebrf,
Tmcc3, Frmd6, Gpr137c, Cnot6l, Abhd5, Tmem127, Lhx6, Topors, Rps6ka1, Tet3, Egr2, Suco, Dazap2, Ppp1r21, Fbxl4, Chd9, Rapgef4, Snx21, Slc16a9, Zfp217, Spopl, Pcdha13, Pcdha7, Nrip3, Prr16,
Atad2, Med12l, Dnajc16, Cenpo, Paf1, Lpgat1, Pcdhac2, Pex5l, Dennd5b, St6galnac6, Tnks2, Iqsec1, Zfp148, Prr14l, Cnot12, Itgb8, Rassf4, Crk, Tgoln2, Nol4, Zfp597, Slc6a5, Lamtor1, Ulk1, Klf6,
Cry2, Rapgefl1, Prdm6, Stc1, Pcdha8, Neurog1, Ptpn3, KIAA0247, Pkd2, Ereg, C2cd2, Pcdha3, Naa30, Usp24, Fam117a, Kmt2b, Shc4, Dgke, Retreg3, Nr4a2, Tmub2, Retreg2, 6430548M08Rikl, Kif5a, Mknk2,
Ppp1r15b, Hectd2, Fnbp1l, Atg2a, S1pr1, Lima1, Rap2c, Gab1, Dip2a, Smoc1, Oxr1, Ccnt2, Foxj2, ZNF25, Klhl2, Klhl15, Osbpl5, Kdm2a, Kcnj10, Npat, Phf1, Htr2a, Tshz3, Eeig1, Fam222b,
Unk, AL163636.6, Mat2b, Npas2, Ephb4, Map3k3, Rgs4, Entrep2, Polq, Myt1l, Gins1, Nckap5, Pdgfra, Pgp, Pitpna, Osm, Tmed8, Mier2, Ankrd52, Rab8b, Bicd2, Sox4, Mapre3, Mex3d, Slain2,
Wfs1, Ypel2, Pcdha4, Smoc2, Tnfaip1, Ddx5, Tor1b, L3mbtl3, Kmt2a, Sash1, Ficd, Trip11, Sertad2, Plekha7, Fgf4, Fxr1, Slc25a40, Mink1, Plekhg5, Rbms1, Rbbp7, Pxk, Pard6b, Mapre1, Efcab14,
Atxn1l, Cep57, Elk3, Midn, Trim66, Mycn, Bcl2l2, Utp25, Col17a1, Tbc1d12, Tet1, Rab30, Psd, Rassf2, Fem1c, Sesn2, Acer2, Tp53inp2, Rlim, Atf7ip2, Eif4g2, CXorf56, Lzic, Csgalnact1, Socs6,
Fastk, Hlf, Kat2b, Taok2, Rbl2, Lrch1, Fam13c, Rora, Sema5a, Ube3c, Ldlrap1, Bahd1, St8sia2, Pcdha10, Dcun1d3, Usp3, Ppp2r2a, Rest, Zfyve26, Bmpr2, Klhl20, Trpm3, Pafah1b2, C1h6orf120, Zbtb9,
Tgds, Nhlh1, Bag5, Il6st, Msl1, Mterf4, Rragd, Slc24a2, Gns, Cc2d1a, Polr3g, St6galnac3, Fgd5, Zbtb44, Zc3h12c, Fyco1, Osr1, Slc22a23, Nbeal1, Kpna5, Otud1, Dcaf8, Arhgap1, Foxl2, Slc17a7,
Slc40a1, Slc2a4, Slc16a12, Arhgef11, Twf1, Kcnk10, Sacs, Skor1, Sp9, Tnfsf11, Map3k5, Lif, Sntb2, Ssx2ip, Pcdha9, Capn15, Marchf8, ZNF385A, Pgbd5, Cadm2, Ppp6c, Fbxo30, Coro2b, Pcdha5, Eri1,
Zfp91, Lratd2, Mfn2, Ano6, Tsg101, E2f1, Rb1cc1, Bbx, Kcnb1, Uevld, Stk17b, Bmp2k, Pcdha11, Hs3st5, Zfp512b, ZNF827, Lin52, Klhl28, Tbc1d20, Cmpk1, Habp4, Kpna2, Cxadr, Unkl, Unc80,
Cep97, Kmt2c, Zbtb4, Sfmbt1, C16orf52, Qtman, Pcdha12, Rasa1, Arhgef18, Ormdl3, Qki, Ccdc71l, Drd1, Foxj3, Ankfy1, Epha7, Neurog2, Fat2, Amer2, Dpysl2, Trim37, Zfpm2, Tmem168, Arhgef10, Zhx2,
Abhd2, Sos1, Etv1, Cdkn1a, Klf12, Ccnd1, Bhlhe41, Rerg, Plekhm1, Fbxo39, Ypel4, Ccnd2, Pcdha1, Pls1, Crim1, Lypd6, Pcdhac1, Lrrc55, Panx2, Wdr37, Rsbn1, Mtf1, Micu1, Lama3, Hmga2,
Reep3, Gnb5, Has2, Epha5, Gpc6, Heca, Sh3bp5, Xrn1, Csnk1g1, Slc41a1, Heg1, Thra, Pbx3, Furin, Tnfrsf21, Ddhd2, Tmem64, Tbl1x, Apcdd1, Bambi, Wac, Lcor, Cald1, Ankrd12, Fcho2,
Smad7, Mmp24, Neurog3, Tmem123, Vangl1, Ss18l1, Wasf1, Map3k12, Pak5, Lix1l, Lhx8, Pcdha2, Zbtb43, Tob2, Sinhcaf, Hbp1, Sumf1, Jak1

Score weaker than -0.2, or not scored (576):
Slc9a2, Septin2, Mcf2l, Phf6, Foxa1, Fam199x, Malsu1, Txlna, Hs3st3a1, Polr1g, Agfg2, Atf7ip, Klf3, Mical3, Rbms2, Luzp1, Fndc3b, Sipa1l3, Tgfbrap1, Fhip2b, Purg, Scn2b, Creb5, Nin, Tmem167a,
Scn2a, Myo1d, Arhgap31, Reps2, Zfp652, Aff4, Sall1, Slc6a9, Ocrl, Tnrc6b, Glis3, ZNF236, Tnrc6c, KIAA0922, GRIK1-AS2, Atg2b, Sorl1, Slc12a7, Klf9, Dlgap2, Tefm, Elk4, Csrnp3, Mastl, Abca1,
Ly75, Fnbp4, Rarb, Slc11a1, Timm8b, Aak1, Tppp, Rb1, Otud4, Plcb1, Srsf12, Mier3, Gdf11, Celsr2, Shank2, Ptchd1, Ypel1, Elavl2, Zdhhc9, Sp1, Sqstm1, Rybp, Rad21, Kpna3, Rock2,
Nkx6-1, Srgap3, Snx16, Ankrd33b, Asxl3, Tbc1d15, Epgn, Fmn1, Tanc1, Ppara, Arl5a, Fam117b, Ubc, Grin2b, Gad2, Sall3, Ggcx, Cpeb3, Lrp8, Zdhhc8, Ccdc50, Kif26b, Fbxo41, Acvr1b, Pank3,
Bicc1, LY75-CD302, Hycc2, Efnb1, Prdm12, Pdgfb, Txnip, Tcf4, Mylip, Zfp697, Itpripl2, ZNF664, Mecp2, Togaram1, Ankrd9, Tada2b, Tnrc6a, Prrx1, Npas3, Shf, Creb1, Smad5, Gpr37l1, Gxylt1, Ythdf3,
Yes1, Gan, HIAT1, Ubn2, Aktip, Slc39a9, Dnal1, Tet2, Stk11ip, Hoxd11, Smim14, Ago3, Phtf2, Plekho2, Ncoa3, Gbf1, Fsd1l, Ahctf1, Ints6, Rims2, Cacul1, Mcl1, Ap3d1, Rbfox1, Plag1,
Nr2c2, Rnf38, Fat4, Chrm2, Syt7, Dock4, Exph5, Sowahc, Abl2, Dyrk1a, Btbd7, Atg7, Arid4a, Garem1, Rabep1, Mims1, Neurod2, Adcy2, Bid, Cyp26b1, Brms1l, Plxdc2, Col4a4, Rnf217, Golga2,
C7orf60, Sh2d4b, Gatad2b, Atp2b2, Neurl1b, Zc3h7b, Arhgef3, Flt1, Ppp6r3, Scrt2, Ssh1, Grhl2, Dgkq, Slc36a1, Ptgfrn, Tent5c, Ar, Sik1, USP6, Rbm15b, Kpna4, Tmem164, Phip, Myo9a, Nagk,
Pds5a, Dpf3, Mbd5, Styx, Dynlt5, Fyn, Dgkh, Slc4a7, Mbtps1, Rrm2, Dync1li2, E2f3, Uhmk1, Tlr4, Arhgap35, Ppp2ca, U2surp, Acsl4, Lhx4, Tanc2, Pcyt1b, Apbb2, Rnf150, Ermp1, Pou6f1,
Zbtb41, Mtmr3, Map3k9, Appl1, Nkx2-2, Camta2, St3gal1, Gabbr2, Nedd4l, Zbtb20, Lrig1, Foxb1, Adamts5, Vegfa, Fosl2, Plagl2, Pacs2, Trim71, Xiap, Usp46, Stx6, Tle4, Synm, Kif3b, Litaf,
C3orf38, DAZ4, Psmb5, Fbxo48, Slc39a6, Zfp532, Sytl4, Mycl, Orai1, Chd2, Mark4, Klf11, Ctdspl2, Stat3, Rps6ka3, Slc30a10, Bnc2, DAZ1, Cox20, Eif5b, Runx1, Usp32, Col19a1, Tspan9, Josd1,
Gpr137b, Eif5a2, Thbs2, Strbp, Erc1, Tal1, Ipo9, Dyrk2, Cep120, Xrra1, Pip4k2c, Snx9, Kcns2, Sri, Ldlr, Rgs17, Zfyve9, KIAA1147, Tp53inp1, Tbx3, Dusp2, Rnf145, Gid4, Armc8, Ntn1,
Mtss2, C16orf72, Dstyk, Ankrd28, Dab1, Myo5b, Pak3, Slc30a7, Slc30a3, Ppp1r3b, Kdm6b, Cnnm2, Ino80, Pkia, Trps1, Rorb, Tmem245, Shox2, Fmnl3, Cbx8, Tor1aip2, Slc67a2, Sesn3, Jag1, Pip4k2a,
Ikzf4, Lyn, Fgd1, Acbd5, Maml1, Ube2ql1, Rps6ka5, Ahnak, Ube2q2, Map3k1, Pik3r1, Cic, Spty2d1, Ankrd13c, Nbea, Rasgef1a, Niban2, Ppp6r1, Iqsec2, Rgl1, Sp8, Cdh24, Ptprj, Gosr1, Tagap,
Dnm2, Lmo3, Srcin1, Hoxa2, Dusp8, Smtnl2, Ptprd, Ttc9, Dnajc27, Prex1, Pou6f2, Cyb561d1, Acin1, Ccser2, Mynn, Nhs, Get4, Rnf4, Col4a3, Slc25a36, Pgm2l1, Stox2, Alg3, Wnk1, Prr12,
Rapgef2, Kazn, Alx4, Ubash3b, Tns1, Syap1, Ajap1, Hmbox1, Dab2, Igsf10, Casp9, Pknox1, Rcor1, Stk38, Rab10, Dmrta2, Alkbh5, Tiam1, KIAA1522, Abi1, Jazf1, Celf2, Rps6ka4, Gigyf1, Arhgef7,
Hivep3, Wnk3, Nek9, Dip2c, Ppargc1b, Wdfy3, Ndel1, Tbc1d2b, Akap13, Gpr157, Nacc2, Yod1, ZNF362, Tenm1, Tbcel, Marchf6, Plekha6, Map7, Wwtr1, Wnt9b, Sulf1, Zbtb6, Fbxo28, Pkd1, Ino80d,
Adra1b, Slc7a11, Vps26a, Rasd1, Fndc3a, Zfp704, Gpr146, Gcnt4, Fbxo21, Arhgap26, Mast3, Csf1, Pten, Gda, E2f2, Oga, Sh3pxd2a, Atp1a2, Ajuba, C3orf70, Pkn2, Hdac4, Rsrc2, Smad6, Phlpp2,
Plpp1, Il1rapl1, Ankib1, Bcl2l11, Zbtb47, Srgap1, Fign, Nr2c1, Fbxo10, Strip2, Mapk4, Nufip2, Epas1, Dpysl5, Ptpn21, Ago1, Atl3, St8sia3, Ntng1, Marchf1, Pgr, Ankrd50, Spred1, Fzd4, Ginm1,
Trim36, Mospd2, Ip6k1, Slc24a4, Rev3l, Cd302, Ankrd17, App, Pafah1b1, Btg1, Sema4g, Scn1a, Actr1a, Frs2, Mid1, Usp53, Socs7, Spry4, Ankrd29, Bcl6, Slc1a2, Purb, Nfat5, Tsc22d2, Tusc2,
Vti1a, Etnk1, Cfl2, Kcnrg, Tmem50b, Ubr5, Frk, Rasa2, Kirrel1, C14orf28, DAZ2, Usp31, Plxna1, Kcnmb3, Otud3, Itch, Raph1, Zfp618, Itgb6, Igf2bp1, Eloa, Mpdz, Il17rd, Ptbp1, Irf1,
Taok1, Irf2bp2, Ube2j1, Sema7a, Sik2, Dpp3, C16orf70, Limk1, Dcbld2, Ppp6r2, Phc3, Vasp, Atxn1, Ism2, Fam168a, Chd5, Satb1, Btg2, Troap, Rnf13, Csnk1a1, Ccnj, Fbxl3, Slc49a4, Akt3,
Hif1a, Rab11fip4, Neto2, Tbc1d9, Cox7a2l, Ski, Fzd3, Dedd, DAZ3, Slc35f3, Foxn4, Sar1b, Eea1, Frmpd4, Nfib, Asf1a, Nfic, Eif4h, Afg1l, Pole3, Pura, Slc30a1, Bmp2, Rab5b, Kmt5b,
Ipo7

microRNA family: miR-17-5p/20-5p/93-5p/106b-5p (seed AAAGUGC)
Members: rno-miR-106b-5p UAAAGUGCUGACAGUGCAGAU; rno-miR-17-5p CAAAGUGCUUACAGUGCAGGUAG; rno-miR-20a-5p UAAAGUGCUUAUAGUGCAGGUAG; rno-miR-20b-5p CAAAGUGCUCAUAGUGCAGGUAG; rno-miR-93-5p CAAAGUGCUGUUCGUGCAGGUAG
